Alanine and Aspartate Metabolism in Oceanospirillum maris DSM 6286
Subsystem of EMBL GEMs Oceanospirillum maris DSM 6286, a genome-scale metabolic model of Oceanospirillum maris DSM 6286. It holds 9 reactions and 15 genes.
The model file names no subsystems; reactions are grouped by the subsystem or pathway that their identifiers have in BiGG, VMH, KEGG or MetaCyc, so a group may be only a fragment of its pathway.

1. Alanine racemase, EC 5.1.1.1
   L-Alanine <=> D-Alanine  (cytosol)
   Genes: WP_028303341.1

2. D-Amino acid dehydrogenase, EC 1.4.99.1
   D-Alanine + FAD + H2O => FADH2 + Ammonium + Pyruvate  (cytosol)
   Genes: WP_028303340.1

3. L-alanine transaminase, EC 2.6.1.2
   2-Oxoglutarate + L-Alanine <=> L-Glutamate + Pyruvate  (cytosol)
   Genes: WP_028302926.1 or WP_028305015.1 or WP_051206035.1

4. Aspartate transaminase, EC 2.6.1.1
   2-Oxoglutarate + L-Aspartate <=> L-Glutamate + Oxaloacetate  (cytosol)
   Genes: WP_028302926.1 or WP_028303221.1 or WP_028303807.1 or WP_028303825.1 or WP_028303906.1 or WP_028304739.1 or WP_051206033.1

5. Aspartate semialdehyde dehydrogenase  irreversible, EC 1.2.1.11
   4-Phospho-L-aspartate + H+ + NADPH => L-Aspartate 4-semialdehyde + NADP+ + Phosphate  (cytosol)
   Genes: WP_036590978.1

6. L-asparaginase, EC 3.5.1.38
   L-Asparagine + H2O => L-Aspartate + Ammonium  (periplasm)
   Genes: WP_051206032.1

7. L-asparaginase, EC 3.5.1.38
   L-Asparagine + H2O => L-Aspartate + Ammonium  (cytosol)
   Genes: WP_051206032.1

8. Asparagine synthase (glutamine-hydrolysing), EC 6.3.5.4
   L-Aspartate + ATP + L-Glutamine + H2O => AMP + L-Asparagine + L-Glutamate + H+ + Diphosphate  (cytosol)
   Genes: WP_028304000.1

9. L-aspartate oxidase, EC 1.4.3.2
   L-Aspartate + H2O + O2 => Hydrogen peroxide + Ammonium + Oxaloacetate  (cytosol)
   Genes: WP_028303303.1